RNA processing > messenger ribonucleoparticle (mRNP) export > TREX/THO mRNP trafficking complex > regulatory mRNA export factor (SDE5)
Cucumis sativus L., MapMan bin assignment (PLAZA 5.0)

Identifier: 16.10.1.5
Parent bin: RNA processing > messenger ribonucleoparticle (mRNP) export > TREX/THO mRNP trafficking complex

Genes assigned to this bin (2):
- CsaV3_6G050080
- CsaV3_6G016220
